Pathway: Sphingolipid metabolism - Treponema rectale
KEGG pathway trc00600
Organism: Treponema rectale (Prokaryotes > Bacteria > Spirochaetota > Treponema)
Projected from a reference pathway through KEGG orthologs, so not all of it need apply to this organism.
Class: Metabolism > Lipid metabolism

Reactions
* Digalactosylceramide => Galactosylceramide. Digalactosylceramide + H2O <=> Galactosylceramide + D-Galactose (R04019, EC 3.2.1.22). Catalysed by alpha-galactosidase: DYE49_12040.
* Glucosylceramide => N-Acylsphingosine. Glucosylceramide + H2O <=> D-Glucose + N-Acylsphingosine (R01498, EC 3.2.1.45). Catalysed by glucosylceramidase: DYE49_03295.
* Lactosylceramide => Glucosylceramide. Lactosylceramide + H2O <=> Glucosylceramide + D-Galactose (R03355, EC 3.2.1.23). Catalysed by beta-galactosidase: DYE49_00735, DYE49_07340, DYE49_11230.
* alpha-D-Galactosyl-(1->4)-beta-D-galactosyl-(1->4)-beta-D-glucosyl-(1<->1)-ceramide => Lactosylceramide. alpha-D-Galactosyl-(1->4)-beta-D-galactosyl-(1->4)-beta-D-glucosyl-(1<->1)-ceramide + H2O <=> D-Galactose + Lactosylceramide (R03618, EC 3.2.1.22). Catalysed by alpha-galactosidase: DYE49_12040.
* D-Glucosylsphingosine => Sphingosine. D-Glucosylsphingosine + H2O <=> D-Glucose + Sphingosine (R13178, EC 3.2.1.45). Catalysed by glucosylceramidase: DYE49_03295.
